Riboflavin/FAD biosynthesis in Lignipirellula cremea Pla85 3 4

Genome GCF_007751035.1 (Planctomycetota); 8 of 12 orthologous groups present.

- ribA, GTP cyclohydrolase II (COG0807; EC 3.5.4.25): Pla8534_RS05615 (WP_145050092.1, 403 aa)
- ArfB, 2-amino-5-formylamino-6-ribosylaminopyrimidin-4-one 5'-monophosphate deformylase (COG1402; EC 3.5.1.102): Pla8534_RS15290 (WP_145054030.1, 275 aa), Pla8534_RS24280 (WP_145055869.1, 291 aa), Pla8534_RS28325 (WP_145056605.1, 243 aa)
- RibD1, Diaminohydroxyphosphoribosylaminopyrimidine deaminase (COG0117; EC 3.5.4.26): Pla8534_RS09850 (WP_145052203.1, 372 aa)
- RibD2, 5-amino-6-(5-phosphoribosylamino)uracil reductase (COG1985; EC 1.1.1.193): Pla8534_RS09850 (WP_145052203.1, 372 aa)
- RibB, 3,4-dihydroxy-2-butanone 4-phosphate synthase (COG0108; EC 4.1.99.12): Pla8534_RS05615 (WP_145050092.1, 403 aa)
- RibE, 6,7-dimethyl-8-ribityllumazine synthase (COG0054; EC 2.5.1.78): Pla8534_RS31615 (WP_145057810.1, 159 aa)
- RibC, Riboflavin synthase (COG0307; EC 2.5.1.9): Pla8534_RS20415 (WP_145054940.1, 205 aa)
- RibF1, FAD synthase (COG0196; EC 2.7.7.2): Pla8534_RS27610 (WP_145056473.1, 309 aa)
Not found in this genome: gch3 (COG2429), RibCA (COG1731), RifK (COG1339), RibL (COG0615)
